Pathway: Bacterial secretion system - Xanthomonas medicagonis
KEGG pathway xmd03070
Organism: Xanthomonas medicagonis (Prokaryotes > Bacteria > other Gammaproteobacteria > Xanthomonas)
The steps and any description are KEGG's general ones. This genome's genes are matched to them by orthology.
Only part of this genome's gene assignments is listed here.
Class: Environmental Information Processing > Membrane transport

[Genes]
  gspD (AB3X07_19055): general secretion pathway protein D [K02453]
  gspE (AB3X07_19105): (GenBank) type II secretion system ATPase GspE [K02454; EC 7.4.2.8]
  AB3X07_22810: GspE/PulE family protein [K02454; EC 7.4.2.8]
  gspG (AB3X07_19095): general secretion pathway protein G [K02456]
  gspM (AB3X07_19065): general secretion pathway protein M [K02462]
  secA (AB3X07_18715): (GenBank) preprotein translocase subunit SecA [K03070; EC 7.4.2.8]
  secB (AB3X07_01440): preprotein translocase subunit SecB [K03071]
  secE (AB3X07_17950): preprotein translocase subunit SecE [K03073]
  secF (AB3X07_13645): preprotein translocase subunit SecF [K03074]
  secG (AB3X07_14955): preprotein translocase subunit SecG [K03075]
  secY (AB3X07_17785): preprotein translocase subunit SecY [K03076]
  ffh (AB3X07_16020): (GenBank) signal recognition particle protein [K03106; EC 3.6.5.4]
  ftsY (AB3X07_13885): fused signal recognition particle receptor [K03110]
  tatA (AB3X07_22765): sec-independent protein translocase protein TatA [K03116]
  tatB (AB3X07_22770): sec-independent protein translocase protein TatB [K03117]
  tatC (AB3X07_22775): sec-independent protein translocase protein TatC [K03118]
  virB11 (AB3X07_14400): (GenBank) P-type DNA transfer ATPase VirB11 [K03196; EC 7.4.2.8]
  AB3X07_14385: type IV secretion system protein VirB3 [K03198]
  AB3X07_14380: VirB4 family type IV secretion/conjugal transfer ATPase [K03199; EC 7.4.2.8]
  AB3X07_14425: type IV secretory system conjugative DNA transfer family protein [K03205; EC 7.4.2.8]
  yajC (AB3X07_13655): preprotein translocase subunit YajC [K03210]
  yidC (AB3X07_22920): YidC/Oxa1 family membrane protein insertase [K03217]
